Photosynthesis > calvin cycle > ribulose-1,5-bisphosphat carboxylase/oxygenase (RuBisCo) activity
Ostreococcus lucimarinus, MapMan bin assignment (Mercator4 X4, Ensembl Plants 39)

Identifier: 1.2.1
Parent bin: Photosynthesis > calvin cycle
Child terms with annotated genes: Photosynthesis > calvin cycle > ribulose-1,5-bisphosphat carboxylase/oxygenase (RuBisCo) activity > RuBisCo dimer (3); Photosynthesis > calvin cycle > ribulose-1,5-bisphosphat carboxylase/oxygenase (RuBisCo) activity > RuBisCo assembly (9); Photosynthesis > calvin cycle > ribulose-1,5-bisphosphat carboxylase/oxygenase (RuBisCo) activity > regulation (3)

Photosynthesis > calvin cycle > ribulose-1,5-bisphosphat carboxylase/oxygenase (RuBisCo) activity > RuBisCo dimer (3):
OSTLU_42060, OSTLU_28400, OSTLU_89572

Photosynthesis > calvin cycle > ribulose-1,5-bisphosphat carboxylase/oxygenase (RuBisCo) activity > RuBisCo assembly (9):
CPN20, CPN60A, CPN60B, OSTLU_27062, OSTLU_28527, OSTLU_30436, OSTLU_33012, OSTLU_8657, OSTLU_92714

Photosynthesis > calvin cycle > ribulose-1,5-bisphosphat carboxylase/oxygenase (RuBisCo) activity > regulation (3):
- OSTLU_5695 (predicted protein)
- OSTLU_31184 (hypothetical protein)
- OSTLU_43434 (chloroplast lysine N-methyltransferase)
